Glyoxylate and dicarboxylate metabolism in unclassified Coprobacter (metagenomic species pangenome msp_1360)
Subsystem of Gut microbiome atlas model msp_1360, a genome-scale metabolic model of unclassified Coprobacter (metagenomic species pangenome msp_1360). It holds 9 reactions.
The model file names no subsystems; reactions are grouped by the subsystem or pathway that their identifiers have in BiGG, VMH, KEGG or MetaCyc, so a group may be only a fragment of its pathway.

reaction | equation | compartment | EC | gene rule | PMID
hydrogen-peroxide:hydrogen-peroxide oxidoreductase | 2 H2O2 => 2 H2O + O2 | cytosol | 1.11.1.6 | - | -
Glycolate:NAD+ oxidoreductase | NADH + Glyoxalate + H+ => NAD + Glycolate | cytosol | 1.1.1.26, 1.1.1.29 | - | -
10-Formyltetrahydrofolate amidohydrolase | H2O + 10-Formyltetrahydrofolate => Formate + H+ + Tetrahydrofolate | cytosol | 3.5.1.10 | - | -
Formate:NAD+ oxidoreductase | NAD + Formate => NADH + CO2 | cytosol | 1.2.1.2 | - | -
glycine synthase | NAD + Glycine + Tetrahydrofolate <=> NADH + CO2 + NH3 + 5-10-Methylenetetrahydrofolate | cytosol | 2.1.2.10 | - | -
2-Phosphoglycolate phosphohydrolase | H2O + 2-Phosphoglycolate => Phosphate + H+ + Glycolate | cytosol | 3.1.3.18 | - | -
Glycol:NAD+ oxidoreductase | NAD + 1,2-Ethanediol <=> NADH + H+ + Glycolaldehyde | cytosol | 1.1.1.77 | - | -
(R)-3-Hydroxybutanoyl-CoA:NADP+ oxidoreductase | NADPH + H+ + Acetoacetyl-CoA => NADP + (R)-3-Hydroxybutanoyl-CoA | cytosol | 1.1.1.36 | - | -
L-Glutamate:ferredoxin oxidoreductase (transaminating) | 2-Oxoglutarate + L-Glutamine + 2 H+ + 2 Reducedferredoxin => 2 L-Glutamate + 2 Oxidizedferredoxin | cytosol | 1.4.7.1 | - | -